One subsystem of EMBL GEMs Anaerocolumna aminovalerica DSM 1283, a genome-scale metabolic model of Anaerocolumna aminovalerica DSM 1283: 5 reactions and 1 gene.
The model file names no subsystems; reactions are grouped by the subsystem or pathway that their identifiers have in BiGG, VMH, KEGG or MetaCyc, so a group may be only a fragment of its pathway.

1. 3-hydroxyacyl-CoA dehydratase (3-hydroxyisobutyryl-CoA) (mitochondria), EC 4.2.1.17
   H2O + 2-Methylprop-2-enoyl-CoA -> (S)-3-Hydroxyisobutyryl-CoA  (cytosol)

2. 2 Methylprop 2 enoyl CoA  2 Methylbut 2 enoyl CoA, EC 4.2.1.17
   H2O + Trans-2-Methylbut-2-enoyl-CoA <-> (S)-3-Hydroxy-2-methylbutyryl-CoA  (cytosol)

3. 3 hydroxyacyl CoA dehydrogenase  2 Methylacetoacetyl CoA, EC 1.1.1.35
   NAD+ + (S)-3-Hydroxy-2-methylbutyryl-CoA <-> H+ + NADH + 2-Methyl-3-acetoacetyl-CoA  (cytosol)

4. 2-Methylacetyl-CoA thiolase, EC 2.3.1.9
   CoA + 2-Methyl-3-acetoacetyl-CoA -> Acetyl-CoA + Propanoyl-CoA  (cytosol)
   Genes: WP_091688981.1

5. 2-oxoisovalerate dehydrogenase (acylating; 3-methyl-2-oxopentanoate), EC 1.2.1.25
   (S)-3-Methyl-2-oxopentanoate + CoA + NAD+ -> CO2 + NADH + 2-Methylbutanoyl-CoA  (cytosol)

Subsystem: Valine, leucine and isoleucine degradation